One subsystem of 70348.3 (emmamglass/ProbioticsAndWomensHealth), a genome-scale metabolic model of Acinetobacter dispersus: 10 reactions and 8 genes.
The model file names no subsystems; reactions are grouped by the subsystem or pathway that their identifiers have in BiGG, VMH, KEGG or MetaCyc, so a group may be only a fragment of its pathway.
Identifiers like ads:FPL17_00450 are KEGG genes, often of other species, which seem to stand in for this genome's matching genes.

reaction | equation | compartment | EC | gene rule | PMID
4-phospho-D-erythronate:NAD+ 2-oxidoreductase | 4-Phosphoerythronate + NAD <=> 2-Oxo-3-hydroxy-4-phosphobutanoate + NADH + H+ | cytosol | 1.1.1.290 | ads:FPL17_00450 | -
O-Phospho-4-hydroxy-L-threonine:2-oxoglutarate aminotransferase | 4-(Phosphonooxy)-threonine + 2-Oxoglutarate <=> L-Glutamate + 2-Oxo-3-hydroxy-4-phosphobutanoate | cytosol | 2.6.1.52 | ads:FPL17_08440 | -
1.4.3.5 (Plastidal) | Pyridoxamine phosphate + H2O + O2 => NH3 + Pyridoxal phosphate + H2O2 | cytosol | 1.4.3.5 | ads:FPL17_15195 | -
Pyridoxine:oxygen oxidoreductase (deaminating) | Pyridoxol + O2 => Pyridoxal + H2O2 | cytosol | 1.1.3.12, 1.4.3.5 | ads:FPL17_15195 | -
Pyridoxamine:oxygen oxidoreductase (deaminating) | PM + H2O + O2 => NH3 + H2O2 + Pyridoxal | cytosol | 1.4.3.5 | ads:FPL17_15195 | -
NAD-dependent threonine 4-phosphate dehydrogenase | NAD + 4-(Phosphonooxy)-threonine <=> 2-Amino-3-oxo-4-phosphonooxybutyrate + NADH + H+ | cytosol | 1.1.1.262 | ads:FPL17_17200 or rhj:HZY79_12550 | -
rxn05116 | H+ + 2-Amino-3-oxo-4-phosphonooxybutyrate => CO2 + 3-Amino-2-oxopropyl phosphate | cytosol | - | ads:FPL17_17200 or rhj:HZY79_12550 | -
pyridoxine 5'-phosphate synthase | 3-Amino-2-oxopropyl phosphate + 1-deoxy-D-xylulose5-phosphate => Pyridoxine phosphate + 2 H2O + Phosphate + H+ | cytosol | 2.6.99.2 | ads:FPL17_08080 or ctt:CtCNB1_0984 | -
1.4.3.5 (Plastidal) | O2 + Pyridoxine phosphate => Pyridoxal phosphate + H2O2 | cytosol | 1.4.3.5 | ads:FPL17_15195 | -
O-Phospho-4-hydroxy-L-threonine phospho-lyase (adding water) | H2O + 4-(Phosphonooxy)-threonine => 4-Hydroxy-L-threonine + Phosphate | cytosol | 4.2.3.1 | ads:FPL17_13005 | -

Genes: ads:FPL17_00450, ads:FPL17_08440, ads:FPL17_08080, ctt:CtCNB1_0984, ads:FPL17_15195, ads:FPL17_17200, rhj:HZY79_12550, ads:FPL17_13005

Subsystem: Vitamin B6 metabolism